Chlorophyll degradation in Sorghum bicolor

Class: Porphyrin-containing compound metabolism. Proteins placed by automatic annotation (unreviewed entries).

Member: chlorophyllase (EC 3.1.1.14). Genes: SORBI_3002G135800 (A0A1B6QB34)
  a chlorophyll + H2O = a chlorophyllide + phytol + H(+) [RHEA:19605]
Other members. Genes: SORBI_3001G243300 (A0A1Z5S7E4)
